Others in Lactobacillus fermentum 28 3 CHN
Subsystem of AGORA2 Lactobacillus fermentum 28 3 CHN, a genome-scale metabolic model of Lactobacillus fermentum 28 3 CHN, version 2.01. It holds 5 reactions and 10 genes.
Reactions are grouped by the subsystem they have in other AGORA2 strains.

- NG,NG-Dimethyl-L-arginine + H2O <-> L-citrulline + Dimethylamine in the cytoplasm. NG,NG-Dimethyl-L-arginine dimethylamidohydrolase (EC 3.5.3.18), encoded by HMPREF0513_RS04210. MetaNetX MNXR7023.
- Malonate + H+ -> Acetate + CO2 in the cytoplasm. Malonate decarboxylase (EC 4.1.1.89), encoded by unknown genes and (WP_003684793.1 or WP_050754886.1 or HMPREF0513_RS00235). MetaNetX MNXR8903.
- H2O + Trimetaphosphate <-> H+ + triphosphate(5-) in the cytoplasm. Trimetaphosphate hydrolase, encoded by FA028_RS00205 [WP_004563338.1].
- ATP + Dephospho-CoA + H+ <-> Adenine + 2-(5-triphosphoribosyl)-3-dephospho-CoA in the cytoplasm. triphosphoribosyl-dephospho-CoA synthase, encoded by HMPREF0513_RS06625 or HMPREF0513_RS03000 or WP_004563109.1 or upp [WP_003682736.1].
- H2O + Peptide-L-methionine + Oxidized thioredoxin <-> Peptide-L-methionine (R)-S-oxide + Reduced thioredoxin in the cytoplasm. Peptide-methionine thioredoxin-disulfide S-oxidoreductase, encoded by HMPREF0513_RS00570. MetaNetX MNXR85179.